NF-kappa B signaling pathway - Camelus ferus (Wild Bactrian camel)
KEGG pathway cfr04064
Organism: Camelus ferus (Wild Bactrian camel) (Eukaryotes > Animals > Mammals > Artiodactyla)
The steps and any description are KEGG's general ones. This genome's genes are matched to them by orthology.
Class: Environmental Information Processing > Signal transduction

Interactions and regulation (reference wiring, genes placed by orthology)
Key: -> activation, -| inhibition, => induced expression, =| repressed expression, --- binding, -+- dissociation, ..> indirect effect, -/- lost interaction, ... state change.
102514844 [TRAV] --- 102509559 [ZAP70]
102509559 [ZAP70] -> LAT (phosphorylation)
LAT -> PLCG1
PRKCQ -> CARD10/CARD11/CARD14 (phosphorylation)
IL1B -> IL1R1
IL1R1 -> the complex of IRAK1/IRAK4 + MYD88 + TRAF6
the complex of IRAK1/IRAK4 + MYD88 + TRAF6 -> the complex of TAB1/TAB2/TAB3 + MAP3K7
SYK/102521769 [SYK] -> BTK (phosphorylation)
the complex of BTK + BLNK -> PLCG2
PRKCB -> CARD10/CARD11/CARD14 (phosphorylation)
TNF -> TNFRSF1A
TNFRSF1A -> the complex of TRAF2/TRAF5 + RIPK1 + TRADD
the complex of TRAF2/TRAF5 + RIPK1 + TRADD -> the complex of TAB1/TAB2/TAB3 + MAP3K7
102513955 [EDA] -> EDAR
EDAR --- EDARADD
EDARADD --- TRAF6
TRAF6 -> the complex of TAB1/TAB2/TAB3 + MAP3K7
102513955 [EDA] -> EDA2R
EDA2R --- the complex of TRAF3 + TRAF6
the complex of TRAF3 + TRAF6 -> the complex of TAB1/TAB2/TAB3 + MAP3K7
BIRC2/102513751 [BIRC2_3] ubiquitinates RIPK1
CYLD -| TRAF6
MAP3K7 -> IKBKB (phosphorylation)
IKBKB phosphorylates NFKBIA
NFKBIA -+- the complex of NFKB1 + RELA
the complex of NFKB1 + RELA => BIRC2/102513751 [BIRC2_3]; XIAP; BCL2L1; BCL2; GADD45A/GADD45B/GADD45G; TRAF1/TRAF2; BCL2A1; NFKB2; CXCL8; IL1B; TNF; TNFAIP3; NFKBIA; PTGS2; 102504527 [CCL4]; 116657069 [CXCL1_2_3]; VCAM1
NFKB1 => CFLAR
CD14 -> TLR4
TLR4 -> the complex of TIRAP + MYD88; the complex of TICAM2 + TICAM1
the complex of TICAM2 + TICAM1 -> the complex of RIPK1 + TRAF6
the complex of RIPK1 + TRAF6 -> the complex of TAB1/TAB2/TAB3 + MAP3K7
the complex of TIRAP + MYD88 -> the complex of IRAK1/IRAK4 + TRAF6
the complex of IRAK1/IRAK4 + TRAF6 -> the complex of TAB1/TAB2/TAB3 + MAP3K7
TRIM25/102506352 [TRIM25] ubiquitinates RIGI
RIGI -> TRAF2/TRAF6
TRAF2/TRAF6 -> the complex of TAB1/TAB2/TAB3 + MAP3K7
PPP1R13L -| RELA
CD40LG -> CD40
CD40 --- TRAF6; the complex of TRAF2 + TRAF3
the complex of TRAF2 + TRAF3 -> MAP3K14
MAP3K14 -> CHUK (phosphorylation)
CHUK -> NFKB2 (phosphorylation)
BIRC2/102513751 [BIRC2_3] ubiquitinates TRAF3
CSNK2A2/CSNK2A1/CSNK2B phosphorylates NFKBIA
NFKBIA -+- the complex of NFKB1 + RELA
the complex of NFKB1 + RELA => BCL2L1; BCL2A1
NFKBIA -+- the complex of NFKB1 + RELA
the complex of NFKB1 + RELA => PLAU; BCL2L1
TNFSF11 -> TNFRSF11A
TNFRSF11A --- the complex of TRAF6 + TRAF2
the complex of TRAF6 + TRAF2 -> MAP3K14; the complex of TAB1/TAB2/TAB3 + MAP3K7
the complex of LTA + LTB -> LTBR
LTBR --- the complex of TRAF2 + TRAF5; the complex of TRAF2 + TRAF3
the complex of TRAF2 + TRAF5 -> MAP3K14
MAP3K14 -> the complex of TAB1/TAB2/TAB3 + MAP3K7
the complex of TRAF2 + TRAF3 -> MAP3K14
TNFSF14 -> LTBR
TNFSF13B -> TNFRSF13C
TNFRSF13C --- the complex of TRAF2 + TRAF3
the complex of TRAF2 + TRAF3 -> MAP3K14; BTK
BTK -> the complex of IKBKG + CHUK + IKBKB
EDA2R --- the complex of TRAF3 + TRAF6
the complex of TRAF3 + TRAF6 -> MAP3K14
the complex of RELB + NFKB2 => CCL19; CCL21; CXCL12; TNFSF13B; ICAM1

Genes
PLCG1 (102524452): 1-phosphatidylinositol 4,5-bisphosphate phosphodiesterase gamma-1 isoform X1 [K01116; EC 3.1.4.11]
PLAU (102515549): urokinase-type plasminogen activator [K01348; EC 3.4.21.73]
BCL2 (102518434): apoptosis regulator Bcl-2 isoform X1 [K02161]
BCL2A1 (102523018): hematopoietic Bcl-2-related protein A1 [K02162]
NFKB1 (102505905): nuclear factor NF-kappa-B p105 subunit isoform X1 [K02580]
RIPK1 (102516401): receptor-interacting serine/threonine-protein kinase 1 isoform X1 [K02861; EC 2.7.11.1]
CSNK2A2 (102507420): casein kinase II subunit alpha' isoform X1 [K03097; EC 2.7.11.1]
CSNK2A1 (102513219): LOW QUALITY PROTEIN: casein kinase II subunit alpha [K03097; EC 2.7.11.1]
CSNK2B (102513954): casein kinase II subunit beta [K03115]
TNF (102510424): tumor necrosis factor [K03156]
LTB (102510198): lymphotoxin beta (TNF superfamily, member 3) [K03157]
TNFRSF1A (102508884): tumor necrosis factor receptor superfamily member 1A isoform X1 [K03158]
LTBR (102508408): LOW QUALITY PROTEIN: tumor necrosis factor receptor superfamily member 3 [K03159]
CD40 (102510463): tumor necrosis factor receptor superfamily member 5 isoform X1 [K03160]
CD40LG (102520018): CD40 ligand [K03161]
TRADD (102508761): tumor necrosis factor receptor type 1-associated DEATH domain protein [K03171]
TRAF1 (102511048): TNF receptor-associated factor 1 isoform X1 [K03172]
TRAF2 (102511649): TNF receptor-associated factor 2 isoform X1 [K03173; EC 2.3.2.27]
TRAF3 (102515034): TNF receptor-associated factor 3 isoform X1 [K03174]
TRAF6 (102520181): TNF receptor-associated factor 6 [K03175; EC 2.3.2.27]
IL1R1 (102503597): interleukin-1 receptor type 1 [K04386]
CD14 (106728753): monocyte differentiation antigen CD14 [K04391]
GADD45A (102508482): LOW QUALITY PROTEIN: growth arrest and DNA damage-inducible protein GADD45 alpha [K04402]
GADD45B (102516207): growth arrest and DNA damage-inducible protein GADD45 beta [K04402]
GADD45G (116660720): growth arrest and DNA damage-inducible protein GADD45 gamma [K04402]
TAB1 (102508813): TGF-beta-activated kinase 1 and MAP3K7-binding protein 1 [K04403]
TAB2 (102516031): TGF-beta-activated kinase 1 and MAP3K7-binding protein 2 isoform X1 [K04404]
MAP3K7 (102519538): mitogen-activated protein kinase kinase kinase 7 isoform X1 [K04427; EC 2.7.11.25]
MAP3K14 (102504523): mitogen-activated protein kinase kinase kinase 14 [K04466; EC 2.7.11.25]
CHUK (102503497): inhibitor of nuclear factor kappa-B kinase subunit alpha isoform X1 [K04467; EC 2.7.11.10]
NFKB2 (102515933): nuclear factor NF-kappa-B p100 subunit isoform X1 [K04469]
IL1B (102521979): interleukin-1 beta [K04519]
BCL2L1 (102504996): bcl-2-like protein 1 isoform X2 [K04570]
CFLAR (102508474): CASP8 and FADD-like apoptosis regulator isoform X3 [K04724]
XIAP (102507842): E3 ubiquitin-protein ligase XIAP isoform X2 [K04725; EC 2.3.2.27]
ATM (102511995): serine-protein kinase ATM isoform X1 [K04728; EC 2.7.11.1]
MYD88 (102506575): myeloid differentiation primary response protein MyD88 isoform X1 [K04729]
IRAK1 (102523767): interleukin-1 receptor-associated kinase 1 [K04730; EC 2.7.11.1]
IRAK4 (102518467): interleukin-1 receptor-associated kinase 4 [K04733; EC 2.7.11.1]
NFKBIA (102519409): NF-kappa-B inhibitor alpha [K04734]
RELA (102506204): transcription factor p65 isoform X1 [K04735]
TNFRSF11A (102523321): tumor necrosis factor receptor superfamily member 11A isoform X1 [K05147]
TNFRSF13C (102520865): tumor necrosis factor receptor superfamily member 13C isoform X1 [K05151]
EDAR (102516151): tumor necrosis factor receptor superfamily member EDAR [K05162]
EDA2R (102505096): tumor necrosis factor receptor superfamily member 27 [K05163]
LBP (102522496): lipopolysaccharide-binding protein [K05399]
106730101: lipopolysaccharide-binding protein [K05399]
LY96 (102523256): lymphocyte antigen 96 [K05400]
TIRAP (102524429): toll-interleukin 1 receptor (TIR) domain-containing adaptor protein [K05403]
TICAM2 (106730782): TRIF-related adaptor molecule [K05409]
LTA (102510664): lymphotoxin alpha (TNF superfamily, member 1) [K05468]
TNFSF11 (102507742): tumor necrosis factor ligand superfamily member 11 [K05473]
TNFSF13B (102504838): tumor necrosis factor ligand superfamily member 13B isoform X2 [K05476]
TNFSF14 (102522526): tumor necrosis factor ligand superfamily member 14 isoform X5 [K05477]
102513955: ectodysplasin-A [K05480]
116657069: LOW QUALITY PROTEIN: growth-regulated alpha protein-like [K05505]
CCL19 (102505528): C-C motif chemokine 19 [K05512]
TICAM1 (102522409): TIR domain-containing adapter molecule 1 [K05842]
LYN (102515625): tyrosine-protein kinase Lyn isoform X2 [K05854; EC 2.7.10.2]
SYK (102504839): tyrosine-protein kinase SYK isoform X1 [K05855; EC 2.7.10.2]
102521769: LOW QUALITY PROTEIN: tyrosine-protein kinase SYK-like [K05855; EC 2.7.10.2]
LCK (102507741): tyrosine-protein kinase Lck isoform X1 [K05856; EC 2.7.10.2]
PLCG2 (102514470): 1-phosphatidylinositol 4,5-bisphosphate phosphodiesterase gamma-2 isoform X1 [K05859; EC 3.1.4.11]
ICAM1 (102509968): intercellular adhesion molecule 1 isoform X1 [K06490]
VCAM1 (102517976): vascular cell adhesion protein 1 isoform X1 [K06527]
IKBKB (102508142): inhibitor of nuclear factor kappa-B kinase subunit beta [K07209; EC 2.7.11.10]
IKBKG (102519782): NF-kappa-B essential modulator isoform X1 [K07210]
102509559: tyrosine-protein kinase ZAP-70 isoform X1 [K07360; EC 2.7.10.2]
LAT (102510688): linker for activation of T-cells family member 1 isoform X2 [K07362]
CARD11 (102524258): caspase recruitment domain-containing protein 11 [K07367]
BCL10 (102523192): B-cell CLL/lymphoma 10 [K07368]
MALT1 (102521619): LOW QUALITY PROTEIN: mucosa-associated lymphoid tissue lymphoma translocation protein 1 [K07369; EC 3.4.22.-]
BTK (102521853): tyrosine-protein kinase BTK [K07370; EC 2.7.10.2]
BLNK (102504533): B-cell linker protein [K07371]
CYLD (102504764): ubiquitin carboxyl-terminal hydrolase CYLD isoform X1 [K08601; EC 3.4.19.12]
RELB (102506513): LOW QUALITY PROTEIN: transcription factor RelB [K09253]
TRAF5 (102507430): TNF receptor-associated factor 5 isoform X1 [K09849]
CXCL8 (102506409): interleukin-8 [K10030]
CXCL12 (102515651): stromal cell-derived factor 1 isoform X1 [K10031]
PIDD1 (102522302): leucine-rich repeats and death domain-containing protein [K10130]
TLR4 (102522349): toll-like receptor 4 isoform X1 [K10160]
UBE2I (102518626): ubiquitin-conjugating enzyme E2 I [K10577]
102506352: E3 ubiquitin\/ISG15 ligase TRIM25 [K10652; EC 2.3.2.27]
TRIM25 (102516528): E3 ubiquitin\/ISG15 ligase TRIM25 [K10652; EC 2.3.2.27]
102514844: T cell receptor alpha chain V region [K10784]
TNFAIP3 (102523266): tumor necrosis factor alpha-induced protein 3 isoform X1 [K11859; EC 3.4.19.12]
PTGS2 (102509586): prostaglandin G/H synthase 2 [K11987; EC 1.14.99.1]
RIGI (102524392): probable ATP-dependent RNA helicase DDX58 isoform X1 [K12646; EC 5.6.2.6]
TAB3 (102523544): TAK1-binding protein 3 [K12793]
102504527: C-C motif chemokine 4 [K12964]
102513751: baculoviral IAP repeat-containing protein 3 [K16060]
BIRC2 (102513991): baculoviral IAP repeat-containing protein 2 [K16060]
CCL21 (102524433): C-C motif chemokine 21 [K16062]
PIAS4 (102519370): E3 SUMO-protein ligase PIAS4 isoform X1 [K16065; EC 2.3.2.27]
ERC1 (102515985): ELKS/RAB6-interacting/CAST family member 1 [K16072]
PRKCQ (102517668): protein kinase C theta type isoform X1 [K18052; EC 2.7.11.13]
PRKCB (102511859): protein kinase C beta type isoform X1 [K19662; EC 2.7.11.13]
CARD10 (102523959): caspase recruitment domain-containing protein 10 [K20912]
CARD14 (102510262): caspase recruitment domain-containing protein 14 [K20913]
EDARADD (102508254): ectodysplasin-A receptor-associated adapter protein [K23324]
PARP1 (102517307): poly [ADP-ribose] polymerase 1 [K24070; EC 2.4.2.30]
PPP1R13L (102504454): RelA-associated inhibitor [K27356]
